ADP-L-glycero-beta-D-manno-heptose biosynthesis in Pontibacter diazotrophicus

Class: Nucleotide-sugar biosynthesis. Proteins placed by automatic annotation (unreviewed entries).

Sub-pathway: ADP-L-glycero-beta-D-manno-heptose from D-glycero-beta-D-manno-heptose 7-phosphate
Step 4 of 4: ADP-glyceromanno-heptose 6-epimerase (EC 5.1.3.20). Genes: rfaD (DXT99_21265, A0A3D8L773)
  ADP-D-glycero-beta-D-manno-heptose = ADP-L-glycero-beta-D-manno-heptose [RHEA:17577]
